UDP-N-acetyl-alpha-D-glucosamine biosynthesis in Canis lupus dingo

Class: Nucleotide-sugar biosynthesis. Proteins placed by automatic annotation (unreviewed entries).

Sub-pathway: N-acetyl-alpha-D-glucosamine 1-phosphate from alpha-D-glucosamine 6-phosphate (route I)
Step 1 of 2: glucosamine-phosphate N-acetyltransferase (EC 2.3.1.4). Genes: GNPNAT1 (A0A8C0R3E4)
  D-glucosamine 6-phosphate + acetyl-CoA = N-acetyl-D-glucosamine 6-phosphate + CoA + H(+) [RHEA:10292]
Step 2 of 2: phosphoacetylglucosamine mutase (EC 5.4.2.3). Genes: PGM3 (A0A8C0KP69)
  N-acetyl-alpha-D-glucosamine 1-phosphate = N-acetyl-D-glucosamine 6-phosphate [RHEA:23804]

Sub-pathway: alpha-D-glucosamine 6-phosphate from D-fructose 6-phosphate
Step 1 of 1: glucosamine-6-phosphate deaminase (EC 3.5.99.6). Genes: GNPDA2 (A0A8C0JPC7), GNPDA1 (A0A8C0L975)
  alpha-D-glucosamine 6-phosphate + H2O = beta-D-fructose 6-phosphate + NH4(+) [RHEA:12172]
Step 1 of 1: glutamine--fructose-6-phosphate transaminase (isomerizing) (EC 2.6.1.16). Genes: GFPT1 (A0A8C0JK66), GFPT2 (A0A8C0JPK1)
  D-fructose 6-phosphate + L-glutamine = D-glucosamine 6-phosphate + L-glutamate [RHEA:13237]
